One subsystem of ecModel_batch_curated (Yeast-Species-GEMs, ec_Kluyveromyces_lactis_GEM), a genome-scale metabolic model of Kluyveromyces lactis: 16 reactions and 1 gene.

reaction | equation | compartment | EC | gene rule | PMID
PI 4-P 5-kinase (1-16:0, 2-16:1), nucleus | ATP + 1-phosphatidyl-1D-myo-inositol 4-phosphate (1-16:0, 2-16:1) -> ADP + H+ + 1-phosphatidyl-1D-myo-inositol 4,5-bisphosphate (1-16:0, 2-16:1) | nucleus | 2.7.1.68 | MSS4 | -
PI 4-P 5-kinase (1-16:1, 2-16:1), nucleus | ATP + 1-phosphatidyl-1D-myo-inositol 4-phosphate (1-16:1, 2-16:1) -> ADP + H+ + 1-phosphatidyl-1D-myo-inositol 4,5-bisphosphate (1-16:1, 2-16:1) | nucleus | 2.7.1.68 | MSS4 | -
PI 4-P 5-kinase (1-18:0, 2-16:1), nucleus | ATP + 1-phosphatidyl-1D-myo-inositol 4-phosphate (1-18:0, 2-16:1) -> ADP + H+ + 1-phosphatidyl-1D-myo-inositol 4,5-bisphosphate (1-18:0, 2-16:1) | nucleus | 2.7.1.68 | MSS4 | -
PI 4-P 5-kinase (1-18:1, 2-16:1), nucleus | ATP + 1-phosphatidyl-1D-myo-inositol 4-phosphate (1-18:1, 2-16:1) -> ADP + H+ + 1-phosphatidyl-1D-myo-inositol 4,5-bisphosphate (1-18:1, 2-16:1) | nucleus | 2.7.1.68 | MSS4 | -
PI 4-P 5-kinase (1-16:0, 2-18:1), nucleus | ATP + 1-phosphatidyl-1D-myo-inositol 4-phosphate (1-16:0, 2-18:1) -> ADP + H+ + 1-phosphatidyl-1D-myo-inositol 4,5-bisphosphate (1-16:0, 2-18:1) | nucleus | 2.7.1.68 | MSS4 | -
PI 4-P 5-kinase (1-16:1, 2-18:1), nucleus | ATP + 1-phosphatidyl-1D-myo-inositol 4-phosphate (1-16:1, 2-18:1) -> ADP + H+ + 1-phosphatidyl-1D-myo-inositol 4,5-bisphosphate (1-16:1, 2-18:1) | nucleus | 2.7.1.68 | MSS4 | -
PI 4-P 5-kinase (1-18:0, 2-18:1), nucleus | ATP + 1-phosphatidyl-1D-myo-inositol 4-phosphate (1-18:0, 2-18:1) -> ADP + H+ + 1-phosphatidyl-1D-myo-inositol 4,5-bisphosphate (1-18:0, 2-18:1) | nucleus | 2.7.1.68 | MSS4 | -
PI 4-P 5-kinase (1-18:1, 2-18:1), nucleus | ATP + 1-phosphatidyl-1D-myo-inositol 4-phosphate (1-18:1, 2-18:1) -> ADP + H+ + 1-phosphatidyl-1D-myo-inositol 4,5-bisphosphate (1-18:1, 2-18:1) | nucleus | 2.7.1.68 | MSS4 | -
PI 4-P 5-kinase (1-16:0, 2-16:1), cell envelope | ATP + 1-phosphatidyl-1D-myo-inositol 4-phosphate (1-16:0, 2-16:1) -> H+ + ADP + 1-phosphatidyl-1D-myo-inositol 4,5-bisphosphate (1-16:0, 2-16:1) | cell envelope | 2.7.1.68 | MSS4 | -
PI 4-P 5-kinase (1-16:1, 2-16:1), cell envelope | ATP + 1-phosphatidyl-1D-myo-inositol 4-phosphate (1-16:1, 2-16:1) -> H+ + ADP + 1-phosphatidyl-1D-myo-inositol 4,5-bisphosphate (1-16:1, 2-16:1) | cell envelope | 2.7.1.68 | MSS4 | -
PI 4-P 5-kinase (1-18:0, 2-16:1), cell envelope | ATP + 1-phosphatidyl-1D-myo-inositol 4-phosphate (1-18:0, 2-16:1) -> H+ + ADP + 1-phosphatidyl-1D-myo-inositol 4,5-bisphosphate (1-18:0, 2-16:1) | cell envelope | 2.7.1.68 | MSS4 | -
PI 4-P 5-kinase (1-18:1, 2-16:1), cell envelope | ATP + 1-phosphatidyl-1D-myo-inositol 4-phosphate (1-18:1, 2-16:1) -> H+ + ADP + 1-phosphatidyl-1D-myo-inositol 4,5-bisphosphate (1-18:1, 2-16:1) | cell envelope | 2.7.1.68 | MSS4 | -
PI 4-P 5-kinase (1-16:0, 2-18:1), cell envelope | ATP + 1-phosphatidyl-1D-myo-inositol 4-phosphate (1-16:0, 2-18:1) -> H+ + ADP + 1-phosphatidyl-1D-myo-inositol 4,5-bisphosphate (1-16:0, 2-18:1) | cell envelope | 2.7.1.68 | MSS4 | -
PI 4-P 5-kinase (1-16:1, 2-18:1), cell envelope | ATP + 1-phosphatidyl-1D-myo-inositol 4-phosphate (1-16:1, 2-18:1) -> H+ + ADP + 1-phosphatidyl-1D-myo-inositol 4,5-bisphosphate (1-16:1, 2-18:1) | cell envelope | 2.7.1.68 | MSS4 | -
PI 4-P 5-kinase (1-18:0, 2-18:1), cell envelope | ATP + 1-phosphatidyl-1D-myo-inositol 4-phosphate (1-18:0, 2-18:1) -> H+ + ADP + 1-phosphatidyl-1D-myo-inositol 4,5-bisphosphate (1-18:0, 2-18:1) | cell envelope | 2.7.1.68 | MSS4 | -
PI 4-P 5-kinase (1-18:1, 2-18:1), cell envelope | ATP + 1-phosphatidyl-1D-myo-inositol 4-phosphate (1-18:1, 2-18:1) -> H+ + ADP + 1-phosphatidyl-1D-myo-inositol 4,5-bisphosphate (1-18:1, 2-18:1) | cell envelope | 2.7.1.68 | MSS4 | -

Subsystem: Mitophagy - yeast